L-arginine biosynthesis in Methanosarcina horonobensis HB-1 = JCM 15518

Class: Amino-acid biosynthesis. Proteins placed by automatic annotation (unreviewed entries).

Sub-pathway: L-ornithine and N-acetyl-L-glutamate from L-glutamate and N(2)-acetyl-L-ornithine (cyclic)
Step 1 of 1: glutamate N-acetyltransferase (EC 2.3.1.35). Genes: argJ (MSHOH_0976, A0A0E3S7S9)
  N(2)-acetyl-L-ornithine + L-glutamate = N-acetyl-L-glutamate + L-ornithine [RHEA:15349]

Sub-pathway: N(2)-acetyl-L-ornithine from L-glutamate
Step 2 of 4: acetylglutamate kinase (EC 2.7.2.8). Genes: argB (MSHOH_0108, A0A0E3S7R6)
  N-acetyl-L-glutamate + ATP = N-acetyl-L-glutamyl 5-phosphate + ADP [RHEA:14629]
Step 3 of 4: N-acetyl-gamma-glutamyl-phosphate reductase (EC 1.2.1.38). Genes: argC (MSHOH_0974, A0A0E3SC36)
  N-acetyl-L-glutamate 5-semialdehyde + phosphate + NADP(+) = N-acetyl-L-glutamyl 5-phosphate + NADPH + H(+) [RHEA:21588]
Step 4 of 4: acetylornithine transaminase (EC 2.6.1.11). Genes: argD (MSHOH_4005, A0A0E3SJN1)
  N(2)-acetyl-L-ornithine + 2-oxoglutarate = N-acetyl-L-glutamate 5-semialdehyde + L-glutamate [RHEA:18049]

Sub-pathway: carbamoyl phosphate from bicarbonate
Step 1 of 1: carbamoyl-phosphate synthase (glutamine-hydrolyzing) (EC 6.3.5.5). Genes: carA (MSHOH_1561, A0A0E3S936)
  hydrogencarbonate + L-glutamine + 2 ATP + H2O = carbamoyl phosphate + L-glutamate + 2 ADP + phosphate + 2 H(+) [RHEA:18633]
  L-glutamine + H2O = L-glutamate + NH4(+) [RHEA:15889]
Step 1 of 1: carbamoyl-phosphate synthase (glutamine-hydrolyzing) (EC 6.3.5.5); carbamoyl-phosphate synthase (ammonia) (EC 6.3.4.16). Genes: carB (MSHOH_1560, A0A0E3SF10)
  hydrogencarbonate + L-glutamine + 2 ATP + H2O = carbamoyl phosphate + L-glutamate + 2 ADP + phosphate + 2 H(+) [RHEA:18633]
  hydrogencarbonate + NH4(+) + 2 ATP = carbamoyl phosphate + 2 ADP + phosphate + 2 H(+) [RHEA:18029]

Sub-pathway: L-arginine from L-ornithine and carbamoyl phosphate
Step 2 of 3: argininosuccinate synthase (EC 6.3.4.5). Genes: argG (MSHOH_1559, A0A0E3SD89)
  L-citrulline + L-aspartate + ATP = 2-(N(omega)-L-arginino)succinate + AMP + diphosphate + H(+) [RHEA:10932]
Step 3 of 3: argininosuccinate lyase (EC 4.3.2.1). Genes: argH (MSHOH_3034, A0A0E3SGL4)
  2-(N(omega)-L-arginino)succinate = fumarate + L-arginine [RHEA:24020]
